A KEGG organism pathway
Organism: Klebsiella planticola (Prokaryotes > Bacteria > Enterobacteria > Klebsiella)
Derived from the reference map by orthology, which does not show that the pathway is active here.

Reactions
6-Deoxy-6-sulfo-D-fructose => 6-Deoxy-6-sulfo-D-fructose 1-phosphate. ATP + 6-Deoxy-6-sulfo-D-fructose <=> ADP + 6-Deoxy-6-sulfo-D-fructose 1-phosphate (R10970, EC 2.7.1.184). Catalysed by sulfofructose kinase: B1209_21425.
(2R)-3-Sulfolactate <=> 3-Sulfopyruvate. (2R)-3-Sulfolactate + NAD+ <=> 3-Sulfopyruvate + NADH + H+ (R07136, EC 1.1.1.37). Catalysed by malate dehydrogenase: B1209_02460.

Name of this pathway: Sulfoquinovose metabolism - Klebsiella planticola
KEGG pathway rpln00566
